# Protein biosynthesis > ribosome biogenesis > large ribosomal subunit (LSU) > LSU processome > pre-60S ribosomal subunit nuclear assembly > PES-BOP1-WDR12 (PeBoW) complex > component WDR12

Organism: Phyllostachys edulis
Source: MapMan bin assignment (PLAZA 5.0)

Genes assigned to this bin (1):
- PH02Gene20357

Identifier: 17.1.2.2.1.10.3
Parent bin: Protein biosynthesis > ribosome biogenesis > large ribosomal subunit (LSU) > LSU processome > pre-60S ribosomal subunit nuclear assembly > PES-BOP1-WDR12 (PeBoW) complex
